Adenosylcobalamin biosynthesis in Pyrodictium delaneyi

Class: Cofactor biosynthesis. Proteins placed by automatic annotation (unreviewed entries).

Sub-pathway: adenosylcobalamin from cob(II)yrinate a,c-diamide
Step 7 of 7: adenosylcobinamide-GDP ribazoletransferase (EC 2.7.8.26). Genes: cobS (Pdsh_05920, A0A211YNG6)
  alpha-ribazole 5'-phosphate + adenosylcob(III)inamide-GDP = adenosylcob(III)alamin 5'-phosphate + GMP + H(+) [RHEA:23560]
  alpha-ribazole + adenosylcob(III)inamide-GDP = adenosylcob(III)alamin + GMP + H(+) [RHEA:16049]

Not placed at a step:
Other members. Genes: cobD (Pdsh_05925, A0A211YNN2)
